avenacin biosynthesis, initial reactions

Organism: Oryza barthii
Source: ObarthiiCyc enzyme list, placed on PMN pathways by enzyme name (computationally predicted pathway/genome database)

Steps:
1. (3S)-2,3-epoxy-2,3-dihydrosqualene => β-amyrin (EC 5.4.99.39; RXN-7570)
   no enzyme is linked to this step in the database
2. (3S)-2,3-epoxy-2,3-dihydrosqualene => cycloartenol (EC 5.4.99.8; CYCLOARTENOL-SYNTHASE-RXN)
   enzyme: cycloartenol synthase, encoded by OBART11G09850, OBART08G06410, OBART02G03270, OBART02G03290

Genes (4): OBART11G09850, OBART08G06410, OBART02G03270, OBART02G03290

Identifier: PWY-6115
Pathway class: Triterpenoid Biosynthesis
Linked pathways: cycloartenol -> phytosterol biosynthesis (plants); (3S)-2,3-epoxy-2,3-dihydrosqualene -> epoxysqualene biosynthesis
Evidence in the reference record: computational

Summary (from the reference record of this pathway):
avenacin is a antifungal saponins in which the aglycones are β-amyrin-derived pentacyclic triterpenoids esterified with either N-methylanthranilic acid or benzoic acid, and the sugar unit is a branched trisaccharide. They are found exclusively in Avena oat roots and have been implicated in the resistance of Avena seedlings to the fungal soil pathogen Gaeumannomyces graminis var. tritici, the causal agent of `take-all' disease of wheat and barley. The pentacyclic triterpenoid part of the avenacins, in common with the tetracyclic triterpenoid ring system of the phytosterols and their conjugates, is formed from mevalonic acid by way of isopentenyl diphosphate, farnesyl diphosphate and 2,3-oxidosqualene. The avenacin and phytosterol pathways then diverge with the cyclization of (3S)-2,3-epoxy-2,3-dihydrosqualene to form the β-amyrin needed for avenacin biosynthesis and the cycloartenol needed for phytosterol biosynthesis. The formation of avenacin from β-amyrin requires: (i) extensive oxyfunctionalization of the pentacyclic triterpenoid nucleus of b- amyrin, (ii) esterification of the partly or fully functionalized β-amyrin nucleus with either N-methylanthranilic acid, avenacin A-1 and B-1 or benzoic acid avenacin A-2 and B-2 [PMID 10872206].
